Pathway: Alanine, aspartate and glutamate metabolism - Thiosulfatimonas sediminis
KEGG pathway tse00250
Organism: Thiosulfatimonas sediminis (Prokaryotes > Bacteria > other Gammaproteobacteria > Thiosulfatimonas)
Projected from a reference pathway through KEGG orthologs, so not all of it need apply to this organism.
Class: Metabolism > Amino acid metabolism

Reactions
Succinate semialdehyde => Succinate. Succinate semialdehyde + NAD+ + H2O <=> Succinate + NADH + H+ (R00713, EC 1.2.1.16). Catalysed by succinate-semialdehyde dehydrogenase / glutarate-semialdehyde dehydrogenase: THMIRHAS_22510.
Succinate semialdehyde => Succinate. Succinate semialdehyde + NADP+ + H2O <=> Succinate + NADPH + H+ (R00714, EC 1.2.1.16, 1.2.1.79). Catalysed by succinate-semialdehyde dehydrogenase / glutarate-semialdehyde dehydrogenase: THMIRHAS_22510.
L-Glutamate <=> Ammonia + 2-Oxoglutarate. L-Glutamate + NADP+ + H2O <=> 2-Oxoglutarate + Ammonia + NADPH + H+ (R00248, EC 1.4.1.13). Catalysed by glutamate synthase (NADPH) large chain: gltB (THMIRHAS_23330); glutamate synthase (NADPH) small chain: gltD (THMIRHAS_23340).
L-Glutamine + 2-Oxoglutarate => L-Glutamate. 2 L-Glutamate + NADP+ <=> L-Glutamine + 2-Oxoglutarate + NADPH + H+ (R00114, EC 1.4.1.13). Catalysed by glutamate synthase (NADPH) large chain: gltB; glutamate synthase (NADPH) small chain: gltD.
L-Glutamate => L-Glutamine. ATP + L-Glutamate + Ammonia <=> ADP + Orthophosphate + L-Glutamine (R00253, EC 6.3.1.2). Catalysed by glutamine synthetase: THMIRHAS_07180.
L-Glutamine => Ammonia + L-Glutamate. L-Glutamine + H2O <=> L-Glutamate + Ammonia (R00256, EC 6.3.5.5). Catalysed by carbamoyl-phosphate synthase large subunit: carB (THMIRHAS_16100); carbamoyl-phosphate synthase small subunit: carA (THMIRHAS_16110).
L-Glutamine => Carbamoyl phosphate. 2 ATP + L-Glutamine + HCO3- + H2O <=> 2 ADP + Orthophosphate + L-Glutamate + Carbamoyl phosphate (R00575, EC 6.3.5.5). Catalysed by carbamoyl-phosphate synthase large subunit: carB; carbamoyl-phosphate synthase small subunit: carA.
2-Oxoglutaramate => 2-Oxoglutarate. 2-Oxoglutaramate + H2O <=> 2-Oxoglutarate + Ammonia (R00269, EC 3.5.1.3). Catalysed by omega-amidase: THMIRHAS_07940.
L-Glutamine => D-Glucosamine 6-phosphate. L-Glutamine + D-Fructose 6-phosphate <=> L-Glutamate + D-Glucosamine 6-phosphate (R00768, EC 2.6.1.16). Catalysed by glutamine---fructose-6-phosphate transaminase (isomerizing): glmS_1 (THMIRHAS_04550), glmS_2 (THMIRHAS_06340).
L-Glutamine => 5-Phosphoribosylamine. 5-Phosphoribosylamine + Diphosphate + L-Glutamate <=> L-Glutamine + 5-Phospho-alpha-D-ribose 1-diphosphate + H2O (R01072, EC 2.4.2.14). Catalysed by amidophosphoribosyltransferase: purF (THMIRHAS_17480).
Pyruvate => L-Alanine. L-Alanine + NAD+ + H2O <=> Pyruvate + Ammonia + NADH + H+ (R00396, EC 1.4.1.1). Catalysed by alanine dehydrogenase: THMIRHAS_11520.
L-Alanine => Pyruvate. L-Alanine + Glyoxylate <=> Pyruvate + Glycine (R00369, EC 2.6.1.44). Catalysed by alanine-glyoxylate transaminase / serine-glyoxylate transaminase / serine-pyruvate transaminase: agxT (THMIRHAS_18890).
2-Oxosuccinamate => Oxaloacetate. 2-Oxosuccinamate + H2O <=> Oxaloacetate + Ammonia (R00348, EC 3.5.1.3). Catalysed by omega-amidase: THMIRHAS_07940.
L-Aspartate <=> Oxaloacetate. L-Aspartate + 2-Oxoglutarate <=> Oxaloacetate + L-Glutamate (R00355, EC 2.6.1.1). Catalysed by aspartate aminotransferase: aspC (THMIRHAS_05800).
L-Aspartate => Oxaloacetate. L-Aspartate + H2O + Oxygen <=> Oxaloacetate + Ammonia + Hydrogen peroxide (R00357, EC 1.4.3.16). Catalysed by L-aspartate oxidase: nadB (THMIRHAS_15070).
L-Asparagine => L-Aspartate. L-Asparagine + H2O <=> L-Aspartate + Ammonia (R00485, EC 3.5.1.1). Catalysed by L-asparaginase: THMIRHAS_13190.
L-Aspartate <=> L-Asparagine. ATP + L-Aspartate + L-Glutamine + H2O <=> AMP + Diphosphate + L-Asparagine + L-Glutamate (R00578, EC 6.3.5.4). Catalysed by asparagine synthase (glutamine-hydrolysing): asnB (THMIRHAS_18840).
L-Aspartate => N6-(1,2-Dicarboxyethyl)-AMP. GTP + IMP + L-Aspartate <=> GDP + Orthophosphate + N6-(1,2-Dicarboxyethyl)-AMP (R01135, EC 6.3.4.4). Catalysed by adenylosuccinate synthase: purA (THMIRHAS_14360).
N6-(1,2-Dicarboxyethyl)-AMP => Fumarate. N6-(1,2-Dicarboxyethyl)-AMP <=> Fumarate + AMP (R01083, EC 4.3.2.2). Catalysed by adenylosuccinate lyase: THMIRHAS_13880.
L-Aspartate => N-Carbamoyl-L-aspartate. Carbamoyl phosphate + L-Aspartate <=> Orthophosphate + N-Carbamoyl-L-aspartate (R01397, EC 2.1.3.2). Catalysed by aspartate carbamoyltransferase catalytic subunit: pyrB (THMIRHAS_21340).
L-Aspartate => N-(L-Arginino)succinate. ATP + L-Citrulline + L-Aspartate <=> AMP + Diphosphate + N-(L-Arginino)succinate (R01954, EC 6.3.4.5). Catalysed by argininosuccinate synthase: argG (THMIRHAS_11070).
N-(L-Arginino)succinate => Fumarate. N-(L-Arginino)succinate <=> Fumarate + L-Arginine (R01086, EC 4.3.2.1). Catalysed by argininosuccinate lyase: argH (THMIRHAS_01210).
